Organism: Solanum tuberosum
Source: MapMan bin assignment (Mercator4 v7, UniTato)

1 (7):
Soltu.DM.02G034530 Soltu.DM.04G010020 Soltu.DM.05G008690 Soltu.DM.05G008720 Soltu.DM.06G033960 Soltu.DM.06G033970 Soltu.DM.11G000120

2 (2):
Soltu.DM.07G013250, Soltu.DM.08G001850

MapMan bin: 28 > 5
Identifier: 28.5
Parent bin: Plant reproduction
Child terms with annotated genes: 28 > 5 > 1 (7); 28 > 5 > 2 (2)
